# TIGD5
Organism: Homo sapiens
Evidence: text mining, prediction, high-throughput screens or automatic expansion of pathway diagrams; not curated as such by hand
Identifier: Q53EQ6
Protein name: Tigger transposable element-derived protein 5

Text-mined or predicted regulation:
- Transcription factors without a cited paper, each regulates transcription of TIGD5: CTCF, ETS1, TAL1, TFAP2C [PAZAR, DoRothEA confidence D]; MYC, TCF4 [ENCODE-proximal]